Hopanoid biosynthesis in Pirellulimonas nuda

Class: Secondary metabolite biosynthesis. Proteins placed by automatic annotation (unreviewed entries).

Other members. Genes: shc (Pla175_18410, A0A518DAI6)
